Pathway: Fatty acid degradation - Hymenobacter aerilatus
KEGG pathway haei00071
Organism: Hymenobacter aerilatus (Prokaryotes > Bacteria > Bacteroidota > Hymenobacter)
Derived from the reference map by orthology, which does not show that the pathway is active here.
Class: Metabolism > Lipid metabolism

Reactions:
- (S)-3-Hydroxyhexadecanoyl-CoA <=> 3-Oxopalmitoyl-CoA. (S)-3-Hydroxyhexadecanoyl-CoA + NAD+ <=> 3-Oxopalmitoyl-CoA + NADH + H+ (R04737, EC 1.1.1.35). Catalysed by 3-hydroxyacyl-CoA dehydrogenase: MUN82_15470.
- 3-Oxopalmitoyl-CoA <=> Tetradecanoyl-CoA + Acetyl-CoA. Tetradecanoyl-CoA + Acetyl-CoA <=> CoA + 3-Oxopalmitoyl-CoA (R03991, EC 2.3.1.16). Catalysed by acetyl-CoA acyltransferase: MUN82_15465.
- (S)-3-Hydroxytetradecanoyl-CoA <=> 3-Oxotetradecanoyl-CoA. (S)-3-Hydroxytetradecanoyl-CoA + NAD+ <=> 3-Oxotetradecanoyl-CoA + NADH (R04739, EC 1.1.1.35). Catalysed by 3-hydroxyacyl-CoA dehydrogenase: MUN82_15470.
- 3-Oxotetradecanoyl-CoA <=> Lauroyl-CoA + Acetyl-CoA. Lauroyl-CoA + Acetyl-CoA <=> CoA + 3-Oxotetradecanoyl-CoA (R03858, EC 2.3.1.16). Catalysed by acetyl-CoA acyltransferase: MUN82_15465.
- (S)-3-Hydroxydodecanoyl-CoA <=> 3-Oxododecanoyl-CoA. (S)-3-Hydroxydodecanoyl-CoA + NAD+ <=> 3-Oxododecanoyl-CoA + NADH + H+ (R04741, EC 1.1.1.35). Catalysed by 3-hydroxyacyl-CoA dehydrogenase: MUN82_15470.
- 3-Oxododecanoyl-CoA <=> Decanoyl-CoA + Acetyl-CoA. Decanoyl-CoA + Acetyl-CoA <=> CoA + 3-Oxododecanoyl-CoA (R04742, EC 2.3.1.16). Catalysed by acetyl-CoA acyltransferase: MUN82_15465.
- (S)-Hydroxydecanoyl-CoA <=> 3-Oxodecanoyl-CoA. (S)-Hydroxydecanoyl-CoA + NAD+ <=> 3-Oxodecanoyl-CoA + NADH + H+ (R04743, EC 1.1.1.35). Catalysed by 3-hydroxyacyl-CoA dehydrogenase: MUN82_15470.
- 3-Oxodecanoyl-CoA <=> Octanoyl-CoA + Acetyl-CoA. Octanoyl-CoA + Acetyl-CoA <=> CoA + 3-Oxodecanoyl-CoA (R03778, EC 2.3.1.16). Catalysed by acetyl-CoA acyltransferase: MUN82_15465.
- (S)-3-Hydroxyoctanoyl-CoA <=> 3-Oxooctanoyl-CoA. (S)-3-Hydroxyoctanoyl-CoA + NAD+ <=> 3-Oxooctanoyl-CoA + NADH + H+ (R04745, EC 1.1.1.35). Catalysed by 3-hydroxyacyl-CoA dehydrogenase: MUN82_15470.
- 3-Oxooctanoyl-CoA <=> Hexanoyl-CoA + Acetyl-CoA. Hexanoyl-CoA + Acetyl-CoA <=> CoA + 3-Oxooctanoyl-CoA (R04747, EC 2.3.1.16). Catalysed by acetyl-CoA acyltransferase: MUN82_15465.
- Hexanoyl-CoA => trans-Hex-2-enoyl-CoA. Hexanoyl-CoA + FAD <=> trans-Hex-2-enoyl-CoA + FADH2 (R04751, EC 1.3.8.1). Catalysed by butyryl-CoA dehydrogenase: MUN82_20390.
- (S)-Hydroxyhexanoyl-CoA <=> 3-Oxohexanoyl-CoA. (S)-Hydroxyhexanoyl-CoA + NAD+ <=> 3-Oxohexanoyl-CoA + NADH + H+ (R04748, EC 1.1.1.35). Catalysed by 3-hydroxyacyl-CoA dehydrogenase: MUN82_15470.
- 3-Oxohexanoyl-CoA <=> Butanoyl-CoA + Acetyl-CoA. Acetyl-CoA + Butanoyl-CoA <=> CoA + 3-Oxohexanoyl-CoA (R01177, EC 2.3.1.16, 2.3.1.9). Catalysed by acetyl-CoA C-acetyltransferase: MUN82_10105; acetyl-CoA acyltransferase: MUN82_15465.
- Butanoyl-CoA => Crotonoyl-CoA. Butanoyl-CoA + FAD <=> FADH2 + Crotonoyl-CoA (R01175, EC 1.3.8.1). Catalysed by butyryl-CoA dehydrogenase: MUN82_20390.
- (S)-3-Hydroxybutanoyl-CoA <=> Acetoacetyl-CoA. (S)-3-Hydroxybutanoyl-CoA + NAD+ <=> Acetoacetyl-CoA + NADH + H+ (R01975, EC 1.1.1.35). Catalysed by 3-hydroxyacyl-CoA dehydrogenase: MUN82_15470.
- Acetoacetyl-CoA <=> Acetyl-CoA. 2 Acetyl-CoA <=> CoA + Acetoacetyl-CoA (R00238, EC 2.3.1.16, 2.3.1.9). Catalysed by acetyl-CoA C-acetyltransferase: MUN82_10105; acetyl-CoA acyltransferase: MUN82_15465.
- Hexadecanoic acid <=> Palmitoyl-CoA. ATP + Hexadecanoic acid + CoA <=> AMP + Palmitoyl-CoA + Diphosphate (R01280, EC 6.2.1.3). Catalysed by long-chain-fatty-acid---CoA ligase: MUN82_15480.
- Glutaryl-CoA => Crotonoyl-CoA. Glutaryl-CoA + FAD <=> FADH2 + Crotonoyl-CoA + CO2 (R02487, EC 1.3.8.6). Catalysed by glutaryl-CoA dehydrogenase: MUN82_21355.

Modules complete in this genome:
- beta-Oxidation, acyl-CoA synthesis (M00086)
